Organism: Rattus norvegicus (translated from human by orthology)
Evidence: text mining, prediction, high-throughput screens or automatic expansion of pathway diagrams; not curated as such by hand

Text-mined or predicted regulation:
Runx1 regulates transcription of [this gene product] [PAZAR, DoRothEA confidence D; PMID 20019798]
Transcription factors without a cited paper, each regulates transcription of [this gene product]: A0A8I5ZMQ8 [ENCODE-proximal, PAZAR, DoRothEA confidence D]; E2f4, Foxp1, Gata3, Hnf4a, Tal1, Tfap2c [PAZAR, DoRothEA confidence D]; Foxa1 [ENCODE-proximal, HOCOMOCO, JASPAR, PAZAR, DoRothEA confidence C]; Tp53 [JASPAR, PAZAR, DoRothEA confidence C]

Target: Fcho2
Identifier: D3ZYR1
Protein name: F-BAR domain only protein 2